# Thbs1
Organism: Mus musculus (translated from human by orthology)
Modification: phosphorylation
Evidence: text mining, prediction, high-throughput screens or automatic expansion of pathway diagrams; not curated as such by hand; the effect may be indirect

Proteins and sites reported downstream:
1. Egfr: Tyr871 [REACH; PMID 19129184]; Tyr1018 [REACH; PMID 19129184]; Tyr1069 [REACH; PMID 19129184]; Tyr1110 [REACH; PMID 19129184]; Tyr1197 [REACH; PMID 19129184]
2. Nos3: Ser1176 [REACH; PMID 24418252]
3. Ptk2: Tyr397 [REACH, Sparser; PMID 26456697]; Tyr428 [REACH, Sparser; PMID 26456697]